Squalene and cholesterol synthesis in Granulicatella elegans ATCC 700633
Subsystem of AGORA2 Granulicatella elegans ATCC 700633, a genome-scale metabolic model of Granulicatella elegans ATCC 700633, version 2.01. It holds 6 reactions and 7 genes.
Reactions are grouped by the subsystem they have in other AGORA2 strains.

1. Hydroxymethylglutaryl CoA reductase (ir), EC 1.1.1.88
   2 H+ + Hydroxymethylglutaryl-CoA + 2 NADH → CoA + (R)-mevalonate + 2 NAD+  (cytoplasm)
   Genes: g.2649.peg.1129
   MetaNetX MNXR14942

2. Mevalonate Kinase (ATP) Cytosol
   ATP + (R)-mevalonate → (R)-5-phosphonatomevalonate(3-) + ADP + H+  (cytoplasm)
   Genes: g.2649.peg.1007 or g.2649.peg.866
   MetaNetX MNXR3507

3. Phosphomevalonate Kinase, Cytosol
   (R)-5-phosphonatomevalonate(3-) + ATP → (R)-5-Diphosphomevalonate + ADP  (cytoplasm)
   Genes: g.2649.peg.1522
   MetaNetX MNXR69766

4. Diphosphomevalonate Decarboxylase, Cytosol
   (R)-5-Diphosphomevalonate + ATP → ADP + CO2 + Isopentenyl diphosphate + phosphate  (cytoplasm)
   Genes: g.2649.peg.1103
   MetaNetX MNXR68753

5. Isopentenyl-Diphosphate D-Isomerase, EC 5.3.3.2
   Isopentenyl diphosphate ⇌ Dimethylallyl diphosphate  (cytoplasm)
   Genes: g.2649.peg.1205
   Rhea 23287; KEGG R01123; MetaNetX MNXR100796

6. Hydroxymethylglutaryl CoA synthase, EC 2.3.3.10
   CoA + H+ + Hydroxymethylglutaryl-CoA ⇌ Acetoacetyl-CoA + Acetyl-CoA + H2O  (cytoplasm)
   Genes: g.2649.peg.367
   MetaNetX MNXR100660

Genes: g.2649.peg.1103, g.2649.peg.1129, g.2649.peg.367, g.2649.peg.1205, g.2649.peg.1007, g.2649.peg.866, g.2649.peg.1522